A KEGG organism pathway
Organism: Muntiacus reevesi (Reeves' muntjac) (Eukaryotes > Animals > Mammals > Artiodactyla)
Genes are placed on KEGG's reference pathway by orthology. The organism may not use every step.

[Interactions and regulation (reference wiring, genes placed by orthology)]
- Cortisol activates NR3C2.
- NR3C2 induces expression of SCNN1A/SCNN1B/SCNN1G, SGK1, KRAS, 136158084 [FXYD4] and ATP1A1 group (ATP1A1, ATP1A3, ATP1A4, ATP1B2, ATP1B4, ATP1B1, ATP1B3, FXYD2, 136176907 [ATP1A]).
- SGK1 activates KCNJ1.
- SGK1 inhibits NEDD4L by phosphorylation.
- NEDD4L ubiquitinates SCNN1A/SCNN1B/SCNN1G.
- KRAS indirectly activates PIK3R1 group (PIK3R1, PIK3R3, PIK3R2, PIK3CD, PIK3CB, PIK3CA).
- PIK3R1 group activates Phosphatidylinositol-3,4,5-trisphosphate.
- Phosphatidylinositol-3,4,5-trisphosphate activates PDPK1.
- PDPK1 activates SGK1 by phosphorylation.
- Aldosterone activates NR3C2.
- SFN binds NEDD4L.
- INS activates INSR.
- INSR activates IRS1.
- IRS1 activates PIK3R1 group.
- IGF1 activates INSR.

[Genes]
- HSD11B2 (136161069): corticosteroid 11-beta-dehydrogenase isozyme 2 [K00071; EC 1.1.1.-]
- PIK3CD (136168397): phosphatidylinositol-4,5-bisphosphate 3-kinase catalytic subunit alpha/beta/delta [K00922; EC 2.7.1.153]
- PIK3CB (136173277): phosphatidylinositol-4,5-bisphosphate 3-kinase catalytic subunit alpha/beta/delta [K00922; EC 2.7.1.153]
- PIK3CA (136173768): phosphatidylinositol-4,5-bisphosphate 3-kinase catalytic subunit alpha/beta/delta [K00922; EC 2.7.1.153]
- FXYD2 (136174036): (RefSeq) sodium/potassium-transporting ATPase subunit gamma isoform X1 [K01538]
- ATP1A1 (136147084): (RefSeq) sodium/potassium-transporting ATPase subunit alpha-1 [K01539; EC 7.2.2.13]
- ATP1A3 (136157507): (RefSeq) sodium/potassium-transporting ATPase subunit alpha-3 [K01539; EC 7.2.2.13]
- 136176907: sodium/potassium-transporting ATPase subunit alpha-2 [K01539; EC 7.2.2.13]
- ATP1A4 (136176912): (RefSeq) sodium/potassium-transporting ATPase subunit alpha-4 [K01539; EC 7.2.2.13]
- ATP1B2 (136149096): sodium/potassium-transporting ATPase subunit beta [K01540]
- ATP1B4 (136154154): sodium/potassium-transporting ATPase subunit beta [K01540]
- ATP1B1 (136168335): sodium/potassium-transporting ATPase subunit beta [K01540]
- ATP1B3 (136173267): sodium/potassium-transporting ATPase subunit beta [K01540]
- PIK3R1 (136146704): phosphoinositide-3-kinase regulatory subunit alpha/beta/delta [K02649]
- PIK3R3 (136152603): phosphoinositide-3-kinase regulatory subunit alpha/beta/delta [K02649]
- PIK3R2 (136155561): phosphoinositide-3-kinase regulatory subunit alpha/beta/delta [K02649]
- PRKCA (136150080): classical protein kinase C alpha type [K02677; EC 2.7.11.13]
- MAPK1 (136145840): (RefSeq) mitogen-activated protein kinase 1 isoform X1 [K04371; EC 2.7.11.24]
- MAPK3 (136160648): (RefSeq) mitogen-activated protein kinase 3 [K04371; EC 2.7.11.24]
- INS (136169852): insulin [K04526]
- INSR (136155765): insulin receptor [K04527; EC 2.7.10.1]
- SCNN1A (136173082): amiloride-sensitive sodium channel subunit alpha [K04824]
- SCNN1B (136160604): amiloride-sensitive sodium channel subunit beta [K04825]
- SCNN1G (136160603): amiloride-sensitive sodium channel subunit gamma [K04827]
- KCNJ1 (136169564): potassium inwardly-rectifying channel subfamily J member 1 [K04995]
- IGF1 (136169809): insulin-like growth factor 1 [K05459]
- PDPK1 (136160449): 3-phosphoinositide dependent protein kinase-1 [K06276; EC 2.7.11.1]
- SFN (136163113): (RefSeq) 14-3-3 protein sigma [K06644]
- KRAS (136171512): GTPase KRas [K07827]
- NR3C2 (136145888): mineralocorticoid receptor [K08555]
- SGK1 (136165219): serum/glucocorticoid-regulated kinase 1 [K13302; EC 2.7.11.1]
- NEDD4L (136166495): E3 ubiquitin-protein ligase NEDD4-like [K13305; EC 2.3.2.26]
- NHERF2 (136160431): sodium/hydrogen exchange regulatory cofactor NHE-RF2 [K13358]
- 136158084: FXYD domain containing ion transport regulator 4 [K13359]
- IRS1 (136164866): insulin receptor substrate 1 [K16172]
- PRKCB (136157384): classical protein kinase C beta type [K19662; EC 2.7.11.13]
- PRKCG (136158932): classical protein kinase C gamma type [K19663; EC 2.7.11.13]

The pathway described above: Aldosterone-regulated sodium reabsorption - Muntiacus reevesi (Reeves' muntjac)
KEGG pathway mree04960
Class: Organismal Systems > Excretory system
